Organism: Marinomonas communis. Proteins placed by automatic annotation (unreviewed entries).

Sub-pathway: alpha-ribazole from 5,6-dimethylbenzimidazole
Step 1 of 2: nicotinate-nucleotide--dimethylbenzimidazole phosphoribosyltransferase (EC 2.4.2.21). Genes: cobT (C8D85_1156, A0A4R6X9F9)
  5,6-dimethylbenzimidazole + nicotinate beta-D-ribonucleotide = alpha-ribazole 5'-phosphate + nicotinate + H(+) [RHEA:11196]

Pathway: alpha-ribazole biosynthesis (nucleoside biosynthesis) in Marinomonas communis.
